One subsystem of EMBL GEMs Brachybacterium squillarum M 6 3, a genome-scale metabolic model of Brachybacterium squillarum M 6 3: 3 reactions and 4 genes.
The model file names no subsystems; reactions are grouped by the subsystem or pathway that their identifiers have in BiGG, VMH, KEGG or MetaCyc, so a group may be only a fragment of its pathway.

reaction | equation | compartment | EC | gene rule | PMID
L-alanine dehydrogenase | L-Alanine + H2O + NAD+ → H+ + NADH + Ammonium + Pyruvate | cytosol | 1.4.1.1 | WP_010534434.1 | -
PUTA3 | L-Glutamate 5-semialdehyde + H2O + NAD+ → L-Glutamate + 2 H+ + NADH | cytosol | 1.2.1.88 | WP_083837772.1 | -
Ornithine transacetylase | N2-Acetyl-L-ornithine + L-Glutamate ⇌ N-Acetyl-L-glutamate + Ornithine | cytosol | 2.3.1.35 | WP_010535185.1 or WP_083837802.1 | -

Subsystem: Amino Acid Metabolism